Chlorophyll biosynthesis in Yoonia sediminilitoris

Class: Porphyrin-containing compound metabolism. Proteins placed by automatic annotation (unreviewed entries).

Member: magnesium-protoporphyrin IX monomethyl ester (oxidative) cyclase (EC 1.14.13.81). Genes: acsF (C8N45_102432, A0A2T6KMH6)
  Mg-protoporphyrin IX 13-monomethyl ester + 3 NADPH + 3 O2 + 2 H(+) = 3,8-divinyl protochlorophyllide a + 3 NADP(+) + 5 H2O [RHEA:33235]
